NAD metabolism in Paeniclostridium sordellii W2922
Subsystem of AGORA2 Paeniclostridium sordellii W2922, a genome-scale metabolic model of Paeniclostridium sordellii W2922, version 2.01. It holds 9 reactions and 11 genes.
Reactions are grouped by the subsystem they have in other AGORA2 strains.

reaction | equation | compartment | EC | gene rule | PMID
NAD Kinase | ATP + NAD+ => ADP + H+ + NADP+ | cytoplasm | 2.7.1.23 | Paeniclostridium_sordellii_W2922__.RAST.CDS.1580 | -
NAD kinase (dTTP) | dTTP + NAD+ => dTDP + H+ + NADP+ | cytoplasm | 2.7.1.23 | Paeniclostridium_sordellii_W2922__.RAST.CDS.1580 | -
Purine-Nucleoside Phosphorylase | phosphate + N-Ribosylnicotinamide <=> H+ + Nicotinamide + alpha-D-Ribose 1-phosphate | cytoplasm | 2.4.2.-, 2.4.2.1 | Paeniclostridium_sordellii_W2922__.RAST.CDS.986 or Paeniclostridium_sordellii_W2922__.RAST.CDS.1773 or Paeniclostridium_sordellii_W2922__.RAST.CDS.2285 or Paeniclostridium_sordellii_W2922__.RAST.CDS.3286 or Paeniclostridium_sordellii_W2922__.RAST.CDS.2617 | -
nicotinamidase | H2O + Nicotinamide => Nicotinate + Ammonium | cytoplasm | 3.5.1.19 | Paeniclostridium_sordellii_W2922__.RAST.CDS.3023 | -
NAPRTase | H+ + Nicotinate + 5-Phospho-alpha-D-ribose 1-diphosphate => Nicotinate D-ribonucleotide + Diphosphate | cytoplasm | 2.4.2.11 | Paeniclostridium_sordellii_W2922__.RAST.CDS.1317 | -
Nicotinate-Nucleotide Adenylyltransferase | ATP + H+ + Nicotinate D-ribonucleotide => Deamino-NAD+ + Diphosphate | cytoplasm | 2.7.7.1, 2.7.7.18 | Paeniclostridium_sordellii_W2922__.RAST.CDS.1250 | -
NAD synthase (nh3) | ATP + Deamino-NAD+ + Ammonium => AMP + H+ + NAD+ + Diphosphate | cytoplasm | 6.3.1.5, 6.3.5.1 | Paeniclostridium_sordellii_W2922__.RAST.CDS.3346 | -
Nicotinate-nucleotide dimethylbenzimidazole phosphoribosyltransferase | 5,6-Dimethylbenzimidazole + Nicotinate D-ribonucleotide => N1-(5-Phospho-alpha-D-ribosyl)-5,6-dimethylbenzimidazole + H+ + Nicotinate | cytoplasm | 2.4.2.21 | Paeniclostridium_sordellii_W2922__.RAST.CDS.1595 | -
nucleotide phosphatase | H+ + Nicotinate + alpha-D-Ribose 1-phosphate <=> Nicotinate D-ribonucleoside + phosphate | cytoplasm | 2.4.2.1 | Paeniclostridium_sordellii_W2922__.RAST.CDS.1773 or Paeniclostridium_sordellii_W2922__.RAST.CDS.3286 or Paeniclostridium_sordellii_W2922__.RAST.CDS.2285 or Paeniclostridium_sordellii_W2922__.RAST.CDS.2617 or Paeniclostridium_sordellii_W2922__.RAST.CDS.986 | -

Genes: Paeniclostridium_sordellii_W2922__.RAST.CDS.1580, Paeniclostridium_sordellii_W2922__.RAST.CDS.3346, Paeniclostridium_sordellii_W2922__.RAST.CDS.1317, Paeniclostridium_sordellii_W2922__.RAST.CDS.3023, Paeniclostridium_sordellii_W2922__.RAST.CDS.1250, Paeniclostridium_sordellii_W2922__.RAST.CDS.1595, Paeniclostridium_sordellii_W2922__.RAST.CDS.1773, Paeniclostridium_sordellii_W2922__.RAST.CDS.3286, Paeniclostridium_sordellii_W2922__.RAST.CDS.2285, Paeniclostridium_sordellii_W2922__.RAST.CDS.2617, Paeniclostridium_sordellii_W2922__.RAST.CDS.986